Organism: Cucumis sativus
Source: MapMan bin assignment (MapMan store resource 536)

Sulphurylase (1):
csav3_3g004900

Synthase complex (2):
csav3_5g039950, csav3_6g038720

MapMan bin: Coenzyme metabolism > molybdenum cofactor biosynthesis > molybdopterin biosynthesis
Identifier: 7.1.2
Parent bin: Coenzyme metabolism > molybdenum cofactor biosynthesis
Child terms with annotated genes: Coenzyme metabolism > molybdenum cofactor biosynthesis > molybdopterin biosynthesis > sulphurylase (CNX5) (1); Coenzyme metabolism > molybdenum cofactor biosynthesis > molybdopterin biosynthesis > molybdopterin synthase complex (2)
